A KEGG organism pathway
Organism: Parageobacillus toebii NBRC 107807 (Prokaryotes > Bacteria > Bacilli > Parageobacillus)
The steps and any description are KEGG's general ones. This genome's genes are matched to them by orthology.

## Genes
* ligA (DER53_06175): NAD-dependent DNA ligase LigA [K01972; EC 6.5.1.2]
* polA (DER53_01205): DNA polymerase I [K02335; EC 2.7.7.7]
* uvrA (DER53_02955): excinuclease ABC subunit A [K03701]
* uvrB (DER53_02960): excinuclease ABC subunit B [K03702]
* uvrC (DER53_00935): excinuclease ABC subunit C [K03703]
* mfd (DER53_04945): transcription-repair coupling factor [K03723; EC 5.6.2.4]

Name of this pathway: Nucleotide excision repair - Parageobacillus toebii NBRC 107807
KEGG pathway ptb03420
Class: Genetic Information Processing > Replication and repair
